Lipid metabolism > lipid degradation > triacylglycerol lipase activities > diacyl-/triacylglycerol lipase activities > lipase (ATGL)
Acer truncatum, MapMan bin assignment (PLAZA 5.0)

Identifier: 5.7.1.2.4
Parent bin: Lipid metabolism > lipid degradation > triacylglycerol lipase activities > diacyl-/triacylglycerol lipase activities

Genes assigned to this bin (1):
- Atru.chr6.830
